Organism: Tarenaya hassleriana
Source: MapMan bin assignment (PLAZA 5.0)

Genes assigned to this bin (2):
- THA.LOC104808210
- THA.LOC104812476

MapMan bin: Photosynthesis > photorespiration > glycerate kinase
Identifier: 1.3.7
Parent bin: Photosynthesis > photorespiration
